Protein biosynthesis > ribosome biogenesis > large ribosomal subunit (LSU) > LSU proteome > component RPL31
Helianthus annuus, MapMan bin assignment (PLAZA 5.0)

Identifier: 17.1.2.1.32
Parent bin: Protein biosynthesis > ribosome biogenesis > large ribosomal subunit (LSU) > LSU proteome

Genes assigned to this bin (4):
- HanXRQChr09g0238521
- HanXRQChr03g0061011
- HanXRQChr04g0111171
- HanXRQChr06g0172071
